Path2Models BMID000000141766: Valine, leucine and isoleucine degradation
Organism: Thermoanaerobacter brockii subsp. finnii (strain ATCC 43586 / DSM 3389 / AKO-1)
13 reactions and 18 genes.
The model assigns no subsystems; reactions are grouped by the KEGG pathway of their KEGG reaction, so a group may be only a fragment of its pathway. Arrows are two-way because the pipeline did not curate directions.

1. (R)-Methylmalonyl-CoA CoA-carbonylmutase (MNXR3604_i), EC 5.4.99.2
   succinyl-CoA(5-) <-> (R)-methylmalonyl-CoA(5-)  (intracellular)
   Genes: Thebr_0927 or Thebr_0928

2. Methylmalonyl-CoA epimerase (MNXR3601_i), EC 5.1.99.1
   (R)-methylmalonyl-CoA(5-) <-> (S)-methylmalonyl-CoA(5-)  (intracellular)
   Genes: Thebr_0930

3. L-Isoleucine:oxygen oxidoreductase (deaminating) (MNXR5949_i), EC 1.4.3.2
   H2O + L-isoleucine zwitterion + dioxygen <-> NH4(+) + hydrogen peroxide + (S)-3-methyl-2-oxovalerate  (intracellular)
   Genes: Thebr_1448

4. L-Isoleucine:2-oxoglutarate aminotransferase (MNXR31743_i), EC 2.6.1.42, 2.6.1.67
   2-oxoglutarate + L-isoleucine zwitterion <-> (S)-3-methyl-2-oxovalerate + L-glutamate  (intracellular)
   Genes: Thebr_1448 or Thebr_0473

5. R07603 (MNXR60447_i), EC 1.2.4.4
   2 H(+) + (S)-3-methyl-2-oxovalerate + Thiamine diphosphate <-> CO(2) + 2-Methyl-1-hydroxybutyl-TPP  (intracellular)
   Genes: Thebr_0807 or Thebr_2034

6. R07604 (MNXR60448_i), EC 1.2.4.4
   H(+) + [Dihydrolipoyllysine-residue (2-methylpropanoyl)transferase] S-(2-methylbutanoyl)dihydrolipoyllysine + Thiamine diphosphate <-> 2-Methyl-1-hydroxybutyl-TPP + Enzyme N6-(lipoyl)lysine  (intracellular)
   Genes: Thebr_0807 or Thebr_2034

7. enzyme N6-(dihydrolipoyl)lysine:NAD+ oxidoreductase (MNXR60456_i), EC 1.8.1.4
   H(+) + NADH(2-) + Enzyme N6-(lipoyl)lysine <-> dihydrolipoylprotein + NAD(+)  (intracellular)
   Genes: Thebr_0807 or Thebr_2034 or Thebr_0476 or Thebr_0477 or Thebr_0478 or Thebr_0479 or Thebr_1177 or Thebr_1178 or Thebr_1179 or Thebr_1180 or Thebr_0812 or Thebr_0813 or Thebr_0815

8. (S)-2-methylbutanoyl-CoA:enzyme N6-(dihydrolipoyl)lysine S-(2-methylbutanoyl)transferase (MNXR59455_i), EC 2.3.1.168
   dihydrolipoylprotein + 2-methylbutanoyl-CoA <-> CoA + [Dihydrolipoyllysine-residue (2-methylpropanoyl)transferase] S-(2-methylbutanoyl)dihydrolipoyllysine  (intracellular)
   Genes: Thebr_0807 or Thebr_2034

9. (3R)-beta-leucine:NAD+ oxidoreductase(deaminating) (MNXR15507_i), EC 1.4.1.9
   H2O + (3R)-beta-leucine zwitterion + NAD(+) <-> H(+) + NADH(2-) + NH4(+) + 3-oxo-4-methylpentanoate  (intracellular)
   Genes: Thebr_0473

10. L-leucine:NAD+ oxidoreductase (deaminating) (MNXR5732_i), EC 1.4.1.9
   H(+) + NADH(2-) + NH4(+) + 4-methyl-2-oxopentanoate <-> L-leucine zwitterion + H2O + NAD(+)  (intracellular)
   Genes: Thebr_0473 or Thebr_1448

11. L-Leucine:2-oxoglutarate aminotransferase (MNXR31792_i), EC 2.6.1.42, 2.6.1.6, 2.6.1.67
   4-methyl-2-oxopentanoate + L-glutamate <-> L-leucine zwitterion + 2-oxoglutarate  (intracellular)
   Genes: Thebr_1448 or Thebr_0473

12. L-Valine:2-oxoglutarate aminotransferase (MNXR32586_i), EC 2.6.1.42, 2.6.1.6
   3-methyl-2-oxobutanoate + L-glutamate <-> L-valine zwitterion + 2-oxoglutarate  (intracellular)
   Genes: Thebr_1448 or Thebr_0473

13. L-Valine:NAD+ oxidoreductase(deaminating) (MNXR14818_i), EC 1.4.1.23, 1.4.1.9
   H(+) + NADH(2-) + NH4(+) + 3-methyl-2-oxobutanoate <-> L-valine zwitterion + H2O + NAD(+)  (intracellular)
   Genes: Thebr_0473 or Thebr_1448

Genes: Thebr_0807, Thebr_2034, Thebr_0476, Thebr_0477, Thebr_0478, Thebr_0479, Thebr_1177, Thebr_1178, Thebr_1179, Thebr_1180, Thebr_0812, Thebr_0813, Thebr_0815, Thebr_0473, Thebr_1448, Thebr_0927, Thebr_0928, Thebr_0930